Organism: Solanum tuberosum
Source: MapMan bin assignment (Mercator4 v7, UniTato)

Genes assigned to this bin (1):
- Soltu.DM.06G028870

MapMan bin: RNA homeostasis > mRNA degradation > mRNA decapping-dependent degradation > 5prime-3prime mRNA degradation > exoribonuclease cofactor *(LARP1)
Identifier: 16.1.2.2.2
Parent bin: RNA homeostasis > mRNA degradation > mRNA decapping-dependent degradation > 5prime-3prime mRNA degradation
